# Photosynthesis > photophosphorylation > ATP synthase complex > peripheral CF1 subcomplex > subunit delta

Organism: Pisum sativum
Source: MapMan bin assignment (PLAZA 5.0)

Genes assigned to this bin (1):
- Psat4g066200

Identifier: 1.1.9.2.4
Parent bin: Photosynthesis > photophosphorylation > ATP synthase complex > peripheral CF1 subcomplex
